A KEGG organism pathway
Organism: Mycolicibacterium rhodesiae (Prokaryotes > Bacteria > Actinomycetota > Mycolicibacterium)
Projected from a reference pathway through KEGG orthologs, so not all of it need apply to this organism.

Reaction sequence 1:
(1) 5-Phospho-alpha-D-ribose 1-diphosphate + L-Glutamine => 5-Phosphoribosylamine. 5-Phosphoribosylamine + Diphosphate + L-Glutamate <=> L-Glutamine + 5-Phospho-alpha-D-ribose 1-diphosphate + H2O (R01072, EC 2.4.2.14). Catalysed by amidophosphoribosyltransferase: MycrhN_2528.
(2) 5-Phosphoribosylamine => 5'-Phosphoribosylglycinamide. ATP + 5-Phosphoribosylamine + Glycine <=> ADP + Orthophosphate + 5'-Phosphoribosylglycinamide (R04144, EC 6.3.4.13). Catalysed by phosphoribosylamine---glycine ligase: MycrhN_2425.
(3) 5'-Phosphoribosylglycinamide => 5'-Phosphoribosyl-N-formylglycinamide. 10-Formyltetrahydrofolate + 5'-Phosphoribosylglycinamide <=> Tetrahydrofolate + 5'-Phosphoribosyl-N-formylglycinamide (R04325, EC 2.1.2.2). Catalysed by phosphoribosylglycinamide formyltransferase 1: MycrhN_3322. Alternatively: Formate + ATP + 5'-Phosphoribosylglycinamide <=> ADP + Orthophosphate + 5'-Phosphoribosyl-N-formylglycinamide (R06974, EC 6.3.1.21). Catalysed by phosphoribosylglycinamide formyltransferase 2: MycrhN_1301.
(4) 5'-Phosphoribosyl-N-formylglycinamide => 2-(Formamido)-N1-(5'-phosphoribosyl)acetamidine. ATP + 5'-Phosphoribosyl-N-formylglycinamide + L-Glutamine + H2O <=> ADP + Orthophosphate + 2-(Formamido)-N1-(5'-phosphoribosyl)acetamidine + L-Glutamate (R04463, EC 6.3.5.3). Catalysed by phosphoribosylformylglycinamidine synthase subunit PurS: MycrhN_2506; phosphoribosylformylglycinamidine synthase subunit PurQ / glutaminase: MycrhN_2507; phosphoribosylformylglycinamidine synthase subunit PurL: MycrhN_2522.
(5) 2-(Formamido)-N1-(5'-phosphoribosyl)acetamidine => Aminoimidazole ribotide. ATP + 2-(Formamido)-N1-(5'-phosphoribosyl)acetamidine <=> ADP + Orthophosphate + Aminoimidazole ribotide (R04208, EC 6.3.3.1). Catalysed by phosphoribosylformylglycinamidine cyclo-ligase: MycrhN_2531.
(6) Aminoimidazole ribotide => 5-Carboxyamino-1-(5-phospho-D-ribosyl)imidazole. ATP + Aminoimidazole ribotide + HCO3- <=> ADP + Orthophosphate + 5-Carboxyamino-1-(5-phospho-D-ribosyl)imidazole (R07404, EC 6.3.4.18). Catalysed by 5-(carboxyamino)imidazole ribonucleotide synthase: MycrhN_0433.
(7) 5-Carboxyamino-1-(5-phospho-D-ribosyl)imidazole <=> 1-(5-Phospho-D-ribosyl)-5-amino-4-imidazolecarboxylate (R07405, EC 5.4.99.18). Catalysed by 5-(carboxyamino)imidazole ribonucleotide mutase: MycrhN_0432.
(8) 1-(5-Phospho-D-ribosyl)-5-amino-4-imidazolecarboxylate <=> 1-(5'-Phosphoribosyl)-5-amino-4-(N-succinocarboxamide)-imidazole. ATP + 1-(5-Phospho-D-ribosyl)-5-amino-4-imidazolecarboxylate + L-Aspartate <=> ADP + Orthophosphate + 1-(5'-Phosphoribosyl)-5-amino-4-(N-succinocarboxamide)-imidazole (R04591, EC 6.3.2.6). Catalysed by phosphoribosylaminoimidazole-succinocarboxamide synthase: MycrhN_2496.
(9) 1-(5'-Phosphoribosyl)-5-amino-4-(N-succinocarboxamide)-imidazole <=> 1-(5'-Phosphoribosyl)-5-amino-4-imidazolecarboxamide. 1-(5'-Phosphoribosyl)-5-amino-4-(N-succinocarboxamide)-imidazole <=> Fumarate + 1-(5'-Phosphoribosyl)-5-amino-4-imidazolecarboxamide (R04559, EC 4.3.2.2). Catalysed by adenylosuccinate lyase: MycrhN_2431.
(10) 1-(5'-Phosphoribosyl)-5-amino-4-imidazolecarboxamide => 1-(5'-Phosphoribosyl)-5-formamido-4-imidazolecarboxamide. 10-Formyltetrahydrofolate + 1-(5'-Phosphoribosyl)-5-amino-4-imidazolecarboxamide <=> Tetrahydrofolate + 1-(5'-Phosphoribosyl)-5-formamido-4-imidazolecarboxamide (R04560, EC 2.1.2.3). Catalysed by phosphoribosylaminoimidazolecarboxamide formyltransferase / IMP cyclohydrolase: MycrhN_3323.
(11) 1-(5'-Phosphoribosyl)-5-formamido-4-imidazolecarboxamide <=> IMP. IMP + H2O <=> 1-(5'-Phosphoribosyl)-5-formamido-4-imidazolecarboxamide (R01127, EC 3.5.4.10). Catalysed by phosphoribosylaminoimidazolecarboxamide formyltransferase / IMP cyclohydrolase: MycrhN_3323.

Reaction sequence 2:
(1) IMP => Xanthosine 5'-phosphate. IMP + NAD+ + H2O <=> Xanthosine 5'-phosphate + NADH + H+ (R01130, EC 1.1.1.205). Catalysed by IMP dehydrogenase: MycrhN_0567, MycrhN_0568.
(2) Xanthosine 5'-phosphate => GMP. ATP + Xanthosine 5'-phosphate + Ammonia <=> AMP + Diphosphate + GMP (R01230, EC 6.3.5.2). Catalysed by GMP synthase (glutamine-hydrolysing): MycrhN_0556, MycrhN_4975. Alternatively: ATP + Xanthosine 5'-phosphate + L-Glutamine + H2O <=> AMP + Diphosphate + GMP + L-Glutamate (R01231, EC 6.3.5.2). Catalysed by GMP synthase (glutamine-hydrolysing): MycrhN_0556, MycrhN_4975.
(3) GMP <=> GDP. ATP + GMP <=> ADP + GDP (R00332, EC 2.7.4.8). Catalysed by guanylate kinase: MycrhN_5370.
(4) GDP <=> GTP. ATP + GDP <=> ADP + GTP (R00330, EC 2.7.4.6). Catalysed by nucleoside-diphosphate kinase: MycrhN_4211.

Reaction sequence 3:
(1) IMP => N6-(1,2-Dicarboxyethyl)-AMP. GTP + IMP + L-Aspartate <=> GDP + Orthophosphate + N6-(1,2-Dicarboxyethyl)-AMP (R01135, EC 6.3.4.4). Catalysed by adenylosuccinate synthase: MycrhN_1311.
(2) N6-(1,2-Dicarboxyethyl)-AMP => AMP. N6-(1,2-Dicarboxyethyl)-AMP <=> Fumarate + AMP (R01083, EC 4.3.2.2). Catalysed by adenylosuccinate lyase: MycrhN_2431.
(3) AMP <=> ADP. ATP + AMP <=> 2 ADP (R00127, EC 2.7.4.3). Catalysed by adenylate kinase: MycrhN_0656, MycrhN_2993.
(4) ADP <=> ATP. ATP + NDP <=> ADP + Nucleoside triphosphate (R00331, EC 2.7.4.6). Catalysed by nucleoside-diphosphate kinase: MycrhN_4211.

Reaction sequence 4:
(1) ADP => dADP. dADP + Thioredoxin disulfide + H2O <=> Thioredoxin + ADP (R02017, EC 1.17.4.1). Catalysed by ribonucleoside-diphosphate reductase alpha chain: MycrhN_6001; ribonucleoside-diphosphate reductase beta chain: MycrhN_5987, MycrhN_6276.
(2) dADP <=> dATP. ATP + dADP <=> ADP + dATP (R01137, EC 2.7.4.6). Catalysed by nucleoside-diphosphate kinase: MycrhN_4211.
(3) New starting compound: GDP => dGDP. dGDP + Thioredoxin disulfide + H2O <=> GDP + Thioredoxin (R02019, EC 1.17.4.1). Catalysed by ribonucleoside-diphosphate reductase alpha chain: MycrhN_6001; ribonucleoside-diphosphate reductase beta chain: MycrhN_5987, MycrhN_6276.
(4) dGDP <=> dGTP. ATP + dGDP <=> ADP + dGTP (R01857, EC 2.7.4.6). Catalysed by nucleoside-diphosphate kinase: MycrhN_4211.
(5) New starting compound: CDP => dCDP. dCDP + Thioredoxin disulfide + H2O <=> Thioredoxin + CDP (R02024, EC 1.17.4.1). Catalysed by ribonucleoside-diphosphate reductase alpha chain: MycrhN_6001; ribonucleoside-diphosphate reductase beta chain: MycrhN_5987, MycrhN_6276.
(6) dCDP => dCTP. ATP + dCDP <=> ADP + dCTP (R02326, EC 2.7.4.6). Catalysed by nucleoside-diphosphate kinase: MycrhN_4211.
(7) New starting compound: UDP => dUDP. dUDP + Thioredoxin disulfide + H2O <=> Thioredoxin + UDP (R02018, EC 1.17.4.1). Catalysed by ribonucleoside-diphosphate reductase alpha chain: MycrhN_6001; ribonucleoside-diphosphate reductase beta chain: MycrhN_5987, MycrhN_6276.
(8) dUDP => dUTP. ATP + dUDP <=> ADP + dUTP (R02331, EC 2.7.4.6). Catalysed by nucleoside-diphosphate kinase: MycrhN_4211.

Reaction sequence 5 (genes listed for only part of it):
(1) AMP => IMP. Reaction R00181. No gene is listed for this step.
(2) IMP => Inosine. IMP + H2O <=> Inosine + Orthophosphate (R01126, EC 3.1.3.5). Catalysed by 5'-nucleotidase: MycrhN_5798.
(3) From the substrate of step 1: AMP => Adenosine. AMP + H2O <=> Adenosine + Orthophosphate (R00183, EC 3.1.3.5). Catalysed by 5'-nucleotidase: MycrhN_5798.
(4) Adenosine => Inosine. Adenosine + H2O <=> Inosine + Ammonia (R01560, EC 3.5.4.4). Catalysed by adenosine deaminase: MycrhN_0497; purine-nucleoside/S-methyl-5'-thioadenosine phosphorylase / adenosine deaminase: MycrhN_4556.
(5) Inosine <=> Hypoxanthine. Inosine + Orthophosphate <=> Hypoxanthine + alpha-D-Ribose 1-phosphate (R01863, EC 2.4.2.1). Catalysed by purine-nucleoside phosphorylase: MycrhN_0484; purine-nucleoside/S-methyl-5'-thioadenosine phosphorylase / adenosine deaminase: MycrhN_4556.
(6) Hypoxanthine => Xanthine. Reaction R01768 or R01769. No gene is listed for this step.
(7) Xanthine => Urate. Reaction R02103 or R02107. No gene is listed for this step.

Reaction sequence 6 (genes listed for only part of it):
(1) GMP => Guanosine. GMP + H2O <=> Guanosine + Orthophosphate (R01227, EC 3.1.3.5). Catalysed by 5'-nucleotidase: MycrhN_5798.
(2) Guanosine <=> Guanine. Guanosine + Orthophosphate <=> Guanine + alpha-D-Ribose 1-phosphate (R02147, EC 2.4.2.1). Catalysed by purine-nucleoside phosphorylase: MycrhN_0484; purine-nucleoside/S-methyl-5'-thioadenosine phosphorylase / adenosine deaminase: MycrhN_4556.
(3) Guanine => Xanthine. Reaction R01676. No gene is listed for this step.
(4) Xanthine => Urate. Reaction R02103 or R02107. No gene is listed for this step.

Further reactions:
* 5-Hydroxy-2-oxo-4-ureido-2,5-dihydro-1H-imidazole-5-carboxylate => (S)-Allantoin. 5-Hydroxy-2-oxo-4-ureido-2,5-dihydro-1H-imidazole-5-carboxylate <=> (S)-Allantoin + CO2 (R06604, EC 4.1.1.97). Catalysed by 2-oxo-4-hydroxy-4-carboxy-5-ureidoimidazoline decarboxylase: MycrhN_2180.
* D-Ribose 5-phosphate => 5-Phospho-alpha-D-ribose 1-diphosphate. ATP + D-Ribose 5-phosphate <=> AMP + 5-Phospho-alpha-D-ribose 1-diphosphate (R01049, EC 2.7.6.1). Catalysed by ribose-phosphate pyrophosphokinase: MycrhN_3415.
* 1-(5'-Phosphoribosyl)-5-amino-4-imidazolecarboxamide <=> 5-Amino-4-imidazolecarboxyamide. 1-(5'-Phosphoribosyl)-5-amino-4-imidazolecarboxamide + Diphosphate <=> 5-Amino-4-imidazolecarboxyamide + 5-Phospho-alpha-D-ribose 1-diphosphate (R04378, EC 2.4.2.7). Catalysed by adenine phosphoribosyltransferase: MycrhN_5463.
* Hypoxanthine => IMP. IMP + Diphosphate <=> Hypoxanthine + 5-Phospho-alpha-D-ribose 1-diphosphate (R01132, EC 2.4.2.8). Catalysed by hypoxanthine phosphoribosyltransferase: MycrhN_2188.
* Adenine <=> Deoxyadenosine. Deoxyadenosine + Orthophosphate <=> Adenine + 2-Deoxy-D-ribose 1-phosphate (R02557, EC 2.4.2.1). Catalysed by purine-nucleoside phosphorylase: MycrhN_0484.
* dAMP <=> dADP. ATP + dAMP <=> ADP + dADP (R01547, EC 2.7.4.3). Catalysed by adenylate kinase: MycrhN_0656, MycrhN_2993.
* dAMP <=> Deoxyadenosine. dAMP + H2O <=> Deoxyadenosine + Orthophosphate (R02088, EC 3.1.3.5). Catalysed by 5'-nucleotidase: MycrhN_5798.
* Deoxyadenosine => Deoxyinosine. Deoxyadenosine + H2O <=> Deoxyinosine + Ammonia (R02556, EC 3.5.4.4). Catalysed by adenosine deaminase: MycrhN_0497.
* Deoxyinosine <=> Hypoxanthine. Deoxyinosine + Orthophosphate <=> Hypoxanthine + 2-Deoxy-D-ribose 1-phosphate (R02748, EC 2.4.2.1). Catalysed by purine-nucleoside phosphorylase: MycrhN_0484.
* AMP <=> Adenine. AMP + Diphosphate <=> Adenine + 5-Phospho-alpha-D-ribose 1-diphosphate (R00190, EC 2.4.2.7). Catalysed by adenine phosphoribosyltransferase: MycrhN_5463.
* Inosine => Hypoxanthine. Inosine + H2O <=> Hypoxanthine + D-Ribose (R01770, EC 3.2.2.1). Catalysed by purine nucleosidase: MycrhN_0547.
* Adenosine <=> AMP. ATP + Adenosine <=> ADP + AMP (R00185, EC 2.7.1.20). Catalysed by adenosine kinase: MycrhN_4509.
* Adenosine => Adenine. Adenosine + H2O <=> Adenine + D-Ribose (R01245, EC 3.2.2.1). Catalysed by purine nucleosidase: MycrhN_0547.
* Adenosine <=> Adenine. Adenosine + Orthophosphate <=> Adenine + alpha-D-Ribose 1-phosphate (R01561, EC 2.4.2.1). Catalysed by purine-nucleoside phosphorylase: MycrhN_0484; purine-nucleoside/S-methyl-5'-thioadenosine phosphorylase / adenosine deaminase: MycrhN_4556.
* Xanthine => Xanthosine 5'-phosphate. Xanthosine 5'-phosphate + Diphosphate <=> Xanthine + 5-Phospho-alpha-D-ribose 1-diphosphate (R02142, EC 2.4.2.8). Catalysed by hypoxanthine phosphoribosyltransferase: MycrhN_2188.
* Xanthosine 5'-phosphate => Xanthosine. Xanthosine 5'-phosphate + H2O <=> Xanthosine + Orthophosphate (R02719, EC 3.1.3.5). Catalysed by 5'-nucleotidase: MycrhN_5798.
* Xanthosine => Xanthine. Xanthosine + H2O <=> Xanthine + D-Ribose (R02143, EC 3.2.2.1). Catalysed by purine nucleosidase: MycrhN_0547.
* Xanthosine <=> Xanthine. Xanthosine + Orthophosphate <=> Xanthine + alpha-D-Ribose 1-phosphate (R02297, EC 2.4.2.1). Catalysed by purine-nucleoside phosphorylase: MycrhN_0484.
* Urea => HCO3- + Ammonia. Urea + 2 H2O <=> HCO3- + 2 Ammonia (R13420, EC 3.5.1.5). Catalysed by urease subunit alpha: MycrhN_4835; urease subunit beta: MycrhN_4834; urease subunit gamma: MycrhN_4833.
* ADP => P1,P4-Bis(5'-adenosyl)tetraphosphate. ADP + ATP <=> Orthophosphate + P1,P4-Bis(5'-adenosyl)tetraphosphate (R00126, EC 2.7.7.53). Catalysed by ATP adenylyltransferase: MycrhN_5493.
* ATP => AMP. ATP + H2O <=> AMP + Diphosphate (R00087, EC 3.6.1.9). Catalysed by nucleoside triphosphate diphosphatase: MycrhN_3421.
* ATP => 3',5'-Cyclic AMP. ATP <=> 3',5'-Cyclic AMP + Diphosphate (R00089, EC 4.6.1.1). Catalysed by adenylate cyclase: MycrhN_0124, MycrhN_0581, MycrhN_2163, MycrhN_2537, MycrhN_2757, MycrhN_3568, MycrhN_3737, MycrhN_3890, MycrhN_4496, MycrhN_4594.
* GMP => IMP. IMP + Ammonia + NADP+ <=> GMP + NADPH + H+ (R01134, EC 1.7.1.7). Catalysed by GMP reductase: MycrhN_4827.
* Guanosine => Guanine. Guanosine + H2O <=> Guanine + D-Ribose (R01677, EC 3.2.2.1). Catalysed by purine nucleosidase: MycrhN_0547.
* Guanine => GMP. GMP + Diphosphate <=> Guanine + 5-Phospho-alpha-D-ribose 1-diphosphate (R01229, EC 2.4.2.8). Catalysed by hypoxanthine phosphoribosyltransferase: MycrhN_2188.
* dGTP => dGMP. dGTP + H2O <=> dGMP + Diphosphate (R01855, EC 3.6.1.-). Catalysed by XTP/dITP diphosphohydrolase: MycrhN_3872.
* dGMP <=> Deoxyguanosine. dGMP + H2O <=> Deoxyguanosine + Orthophosphate (R01968, EC 3.1.3.5). Catalysed by 5'-nucleotidase: MycrhN_5798.
* dGMP <=> dGDP. ATP + dGMP <=> ADP + dGDP (R02090, EC 2.7.4.8). Catalysed by guanylate kinase: MycrhN_5370.
* N6-Succino-2-amino-2'-deoxyadenylate => dZMP. N6-Succino-2-amino-2'-deoxyadenylate <=> dZMP + Fumarate (R12851, EC 4.3.2.2). Catalysed by adenylosuccinate lyase: MycrhN_2431.
* dZMP => dZDP. dZMP + ATP <=> dZDP + ADP (R12852, EC 2.7.4.8). Catalysed by guanylate kinase: MycrhN_5370.
* dZDP => dZTP. dZDP + ATP <=> dZTP + ADP (R12853, EC 2.7.4.6). Catalysed by nucleoside-diphosphate kinase: MycrhN_4211.
* Deoxyguanosine <=> Guanine. Deoxyguanosine + Orthophosphate <=> Guanine + 2-Deoxy-D-ribose 1-phosphate (R01969, EC 2.4.2.1). Catalysed by purine-nucleoside phosphorylase: MycrhN_0484.
* dGTP => Deoxyguanosine. dGTP + H2O <=> Deoxyguanosine + Triphosphate (R01856, EC 3.1.5.1). Catalysed by dGTPase: MycrhN_4351.
* GTP => GMP. GTP + H2O <=> GMP + Diphosphate (R00426, EC 3.6.1.9). Catalysed by nucleoside triphosphate diphosphatase: MycrhN_3421.
* GTP => Guanosine 3'-diphosphate 5'-triphosphate. ATP + GTP <=> AMP + Guanosine 3'-diphosphate 5'-triphosphate (R00429, EC 2.7.6.5). Catalysed by GTP diphosphokinase / guanosine-3',5'-bis(diphosphate) 3'-diphosphatase: MycrhN_5462; GTP pyrophosphokinase: MycrhN_0162.
* Guanosine 3'-diphosphate 5'-triphosphate <=> Guanosine 3',5'-bis(diphosphate). Guanosine 3'-diphosphate 5'-triphosphate + H2O <=> Guanosine 3',5'-bis(diphosphate) + Orthophosphate (R03409, EC 3.6.1.11, 3.6.1.40). Catalysed by exopolyphosphatase / guanosine-5'-triphosphate,3'-diphosphate pyrophosphatase: MycrhN_1116, MycrhN_3426.
* Guanosine 3',5'-bis(diphosphate) <=> GDP. Guanosine 3',5'-bis(diphosphate) + H2O <=> GDP + Diphosphate (R00336, EC 3.1.7.2). Catalysed by GTP diphosphokinase / guanosine-3',5'-bis(diphosphate) 3'-diphosphatase: MycrhN_5462.
* GTP => 3',5'-Cyclic GMP. GTP <=> 3',5'-Cyclic GMP + Diphosphate (R00434, EC 4.6.1.1). Catalysed by adenylate cyclase: MycrhN_0124, MycrhN_0581, MycrhN_2163, MycrhN_2537, MycrhN_2757, MycrhN_3568, MycrhN_3737, MycrhN_3890, MycrhN_4496, MycrhN_4594.
* IDP <=> ITP. ATP + IDP <=> ADP + ITP (R00722, EC 2.7.4.6). Catalysed by nucleoside-diphosphate kinase: MycrhN_4211.
* ITP => IMP. ITP + H2O <=> IMP + Diphosphate (R00720, EC 3.6.1.66). Catalysed by XTP/dITP diphosphohydrolase: MycrhN_3872; nucleoside triphosphate diphosphatase: MycrhN_3421.
* alpha-D-Ribose 1-phosphate <=> D-Ribose 5-phosphate (R01057, EC 5.4.2.2). Catalysed by phosphoglucomutase: MycrhN_6147.
* XTP => Xanthosine 5'-phosphate. XTP + H2O <=> Xanthosine 5'-phosphate + Diphosphate (R02720, EC 3.6.1.66). Catalysed by XTP/dITP diphosphohydrolase: MycrhN_3872.
* dIDP <=> dITP. ATP + dIDP <=> ADP + dITP (R03530, EC 2.7.4.6). Catalysed by nucleoside-diphosphate kinase: MycrhN_4211.
* dITP => 2'-Deoxyinosine 5'-phosphate. dITP + H2O <=> 2'-Deoxyinosine 5'-phosphate + Diphosphate (R03531, EC 3.6.1.66). Catalysed by XTP/dITP diphosphohydrolase: MycrhN_3872.
* Sulfate => Adenylyl sulfate. ATP + Sulfate <=> Diphosphate + Adenylyl sulfate (R00529, EC 2.7.7.4). Catalysed by bifunctional enzyme CysN/CysC: MycrhN_1408, MycrhN_3778; sulfate adenylyltransferase subunit 2: MycrhN_1407, MycrhN_3777.
* Adenylyl sulfate => 3'-Phosphoadenylyl sulfate. ATP + Adenylyl sulfate <=> ADP + 3'-Phosphoadenylyl sulfate (R00509, EC 2.7.1.25). Catalysed by bifunctional enzyme CysN/CysC: MycrhN_1408, MycrhN_3778.
* Adenylyl sulfate => P1,P4-Bis(5'-adenosyl)tetraphosphate. Adenylyl sulfate + ATP <=> Sulfate + P1,P4-Bis(5'-adenosyl)tetraphosphate (R01618, EC 2.7.7.53). Catalysed by ATP adenylyltransferase: MycrhN_5493.

The pathway described above: Purine metabolism - Mycolicibacterium rhodesiae
KEGG pathway mrh00230
Class: Metabolism > Nucleotide metabolism

Modules complete in this genome:
* De novo purine biosynthesis, PRPP + glutamine => IMP (M00048)
* Adenine ribonucleotide biosynthesis, IMP => ADP,ATP (M00049)
* Guanine ribonucleotide biosynthesis, IMP => GDP,GTP (M00050)
* Deoxyribonucleotide biosynthesis, ADP/GDP/CDP/UDP => dATP/dGTP/dCTP/dUTP (M00053)
* PRPP biosynthesis, ribose-5P => PRPP (M00005)
